Aminoacyl-tRNA synthetases in Thermotoga maritima MSB8

Genome GCF_000008545.1 (Thermotogota); 22 of 26 orthologous groups present.

- AlaS, Alanyl-tRNA synthetase (COG0013; EC 6.1.1.7): TM_RS07090 (WP_004081612.1, 863 aa)
- ArgS, Arginyl-tRNA synthetase (COG0018; EC 6.1.1.19): TM_RS05550 (WP_004080362.1, 546 aa)
- AspS, Aspartyl-tRNA synthetase (COG0173; EC 6.1.1.12): TM_RS07305 (WP_004081712.1, 579 aa)
- CysS, Cysteinyl-tRNA synthetase (COG0215; EC 6.1.1.16): TM_RS03680 (WP_004081016.1, 460 aa)
- GatA, Asp-tRNAAsn/Glu-tRNAGln amidotransferase A subunit or related amidase (COG0154; EC 6.3.5.7): TM_RS06460 (WP_004079969.1, 472 aa)
- GatB, Asp-tRNAAsn/Glu-tRNAGln amidotransferase B subunit (COG0064): TM_RS06465 (WP_004079967.1, 482 aa)
- GatC, Asp-tRNAAsn/Glu-tRNAGln amidotransferase C subunit (COG0721): TM_RS01300 (WP_004082956.1, 96 aa)
- GlyS, Glycyl-tRNA synthetase beta subunit (COG0751; EC 6.1.1.14): TM_RS01125 (WP_004082897.1, 672 aa)
- GlyQ, Glycyl-tRNA synthetase alpha subunit (COG0752; EC 6.1.1.14): TM_RS01120 (WP_004082894.1, 286 aa)
- HisS, Histidyl-tRNA synthetase (COG0124; EC 6.1.1.21): TM_RS05295 (WP_010865251.1, 275 aa), TM_RS05535 (WP_004080372.1, 420 aa)
- IleS, Isoleucyl-tRNA synthetase (COG0060; EC 6.1.1.5): TM_RS06895 (WP_004081557.1, 919 aa)
- LeuS, Leucyl-tRNA synthetase (COG0495; EC 6.1.1.4): TM_RS00820 (WP_004082796.1, 824 aa)
- LysU, Lysyl-tRNA synthetase (class II) (COG1190; EC 6.1.1.6): TM_RS08675 (WP_004082221.1, 502 aa)
- MetG, Methionyl-tRNA synthetase (COG0143; EC 6.1.1.10): TM_RS05505 (WP_004080396.1, 629 aa)
- PheS, Phenylalanyl-tRNA synthetase alpha subunit (COG0016; EC 6.1.1.20): TM_RS04210 (WP_004080838.1, 325 aa)
- PheT, Phenylalanyl-tRNA synthetase beta subunit (COG0072; EC 6.1.1.20): TM_RS04215 (WP_004080832.1, 788 aa)
- ProS, Prolyl-tRNA synthetase (COG0442; EC 6.1.1.15): TM_RS02645 (WP_004081418.1, 577 aa)
- SerS, Seryl-tRNA synthetase (COG0172; EC 6.1.1.11): TM_RS06995 (WP_004081577.1, 425 aa)
- TrpS, Tryptophanyl-tRNA synthetase (COG0180; EC 6.1.1.2): TM_RS02535 (WP_004081463.1, 328 aa)
- TyrS, Tyrosyl-tRNA synthetase (COG0162; EC 6.1.1.1): TM_RS02450 (WP_004081488.1, 401 aa)
- ThrS, Threonyl-tRNA synthetase (COG0441; EC 6.1.1.3): TM_RS03790 (WP_004080983.1, 640 aa), TM_RS03845 (WP_004080960.1, 555 aa)
- ValS, Valyl-tRNA synthetase (COG0525; EC 6.1.1.9): TM_RS09250 (WP_004082363.1, 865 aa)
Not found in this genome: AsnS (COG0017), GRS1 (COG0423), LysS (COG1384), SepRS (COG2024)
